# 472158 targets

Organism: Arabidopsis lyrata
Source: PlantRegMap
Method: promoter motif matches that lie in conserved elements or pass the FunTFBS conservation filter

Targets with a functional binding site (FunTFBS) (249):
312521, 314742, 315745, 315769, 316389, 318392, 321182, 321394, 323459, 324130, 325028, 326110, 327611, 328325, 328440, 335478, 336411, 340917, 345506, 345509, 348439, 349378, 350793, 353011, 355122,
358300, 470477, 470771, 471124, 471533, 472418, 472463, 472499, 472976, 473182, 473472, 473497, 473508, 473611, 473749, 474119, 474413, 474437, 474551, 474570, 474725, 474940, 474978, 475883, 476029,
476133, 476200, 476696, 476776, 476946, 477073, 477137, 477206, 477298, 477443, 477458, 477488, 477722, 477854, 478007, 478176, 478281, 478354, 478868, 478956, 479149, 479229, 479270, 479706, 479857,
480470, 480743, 480962, 481296, 481442, 481612, 481613, 481634, 481759, 482041, 482279, 482750, 482821, 482874, 482876, 483394, 483594, 483708, 483815, 483843, 483845, 484112, 484476, 484913, 485209,
485391, 485538, 485679, 485760, 485777, 485810, 486019, 486240, 486566, 486567, 486615, 486624, 486731, 486870, 486946, 486983, 486984, 487100, 487521, 487637, 487710, 488404, 488445, 488595, 488686,
488907, 488996, 489849, 490017, 490020, 490335, 490389, 490517, 490605, 490904, 490964, 491087, 491290, 491342, 491431, 491637, 491638, 491666, 491763, 491944, 492269, 492319, 492320, 492785, 493181,
493210, 493211, 493268, 493452, 493457, 493869, 494127, 494592, 494761, 494930, 495365, 495395, 495515, 495580, 496070, 496246, 496427, 496554, 496615, 496651, 496763, 497263, 497299, 887699, 890595,
892302, 894965, 895553, 903132, 905775, 915863, 918162, 921726, 923134, 923621, 923930, 925254, 925268, 926401, 926520, 927270, 928513, 928811, 929020, 929590, 929605, 929856, 930157, 931113, 931381,
931982, 932186, 932778, 932813, 934259, 934625, 935186, 935400, 935405, 935646, 935766, 935920, 936422, 937611, 938013, 938046, 938176, 938330, 938922, 939212, 940242, 940264, 940372, 941029, 941068,
941181, 941394, 941753, 941893, 943524, 943979, 944105, 944141, 945188, 945568, 946663, 948855, 949389, 949750, 949764, 949873, 950583, 950751, 950897, 951058, 951235, 951334, 951518, 951584

Targets with a motif in a conserved element (448):
492925, 336125, 494741, 495677, 898756, 928962, 490157, 898576, 483663, 494707, 311286, 892466, 470850, 472406, 478773, 480077, 488460, 318925, 489736, 892520, 481925, 483104, 495066, 470878, 493483,
497283, 945162, 479016, 488533, 894136, 890460, 896731, 943312, 487977, 486578, 920109, 940838, 942065, 935763, 473254, 944876, 485023, 489493, 492125, 486810, 359205, 472978, 486945, 889863, 472144,
909652, 950378, 950472, 480993, 486137, 482717, 927147, 487067, 943195, 489250, 324277, 491811, 944626, 483960, 894396, 491611, 476579, 332733, 476653, 470774, 943669, 482425, 484362, 485234, 494467,
321672, 359227, 486545, 927108, 939358, 895551, 492274, 491252, 495289, 926563, 922860, 934805, 921700, 479200, 496189, 321348, 480865, 918785, 949776, 483923, 495325, 951580, 950267, 474170, 926900,
912582, 333224, 348171, 471515, 919563, 493917, 888198, 930053, 487084, 949843, 476774, 485774, 946470, 335563, 488566, 924056, 906345, 481950, 946485, 486972, 490179, 921610, 930040, 487557, 326139,
943267, 478960, 334901, 470240, 490564, 485786, 313859, 915359, 890088, 475937, 938281, 909435, 926547, 492463, 487791, 473812, 947661, 897649, 485911, 320665, 929155, 489037, 477545, 934984, 490825,
928610, 488159, 482810, 929694, 472806, 494976, 927497, 335577, 944205, 482050, 931351, 477991, 475092, 473294, 932005, 481065, 478689, 947621, 919466, 943775, 929308, 485341, 944453, 478165, 474484,
887362, 489576, 491623, 944293, 491481, 474109, 893437, 472530, 479057, 478877, 474173, 495242, 326991, 486577, 900724, 944646, 475826, 482966, 493104, 496819, 486949, 487948, 929695, 315436, 925672,
481048, 496697, 946655, 904771, 485498, 918530, 313693, 334085, 489994, 490673, 470323, 894836, 948912, 485438, 484148, 320982, 486997, 926138, 472247, 932812, 944140, 906998, 927380, 480729, 488208,
492126, 491998, 489047, 471171, 887529, 345919, 946406, 494623, 926497, 489169, 486516, 493105, 926073, 928388, 496828, 941687, 482806, 478288, 481213, 487941, 327864, 474690, 482716, 491885, 922278,
496048, 472635, 493247, 486642, 478185, 482713, 475189, 481926, 915254, 949647, 949566, 317768, 903036, 909562, 347976, 889762, 492473, 919477, 477472, 945603, 495312, 935169, 944494, 478155, 940017,
493377, 497370, 488133, 896934, 908084, 929169, 491169, 474951, 314700, 493364, 951500, 904129, 473695, 486948, 472192, 491882, 350003, 479750, 892230, 473951, 496313, 481980, 479060, 493537, 921335,
315892, 938526, 333988, 482809, 907778, 358841, 888739, 951357, 486415, 921800, 934985, 922345, 926235, 475162, 477544, 312524, 488450, 941174, 483376, 481856, 921275, 474686, 328109, 359028, 478716,
482681, 312283, 474229, 897864, 934354, 490638, 490155, 470378, 493966, 488429, 346509, 922854, 318821, 475959, 476326, 474843, 488447, 489561, 482642, 358793, 923739, 477631, 931690, 481107, 929316,
353119, 493053, 940775, 312135, 470785, 479327, 486904, 947850, 496876, 485499, 926901, 485364, 924738, 470534, 480492, 913071, 475358, 496820, 476698, 922573, 483681, 479377, 492978, 485905, 942207,
484340, 470228, 492891, 319024, 486542, 479741, 934293, 478059, 483806, 493136, 470332, 485945, 941765, 493415, 924047, 342751, 474340, 481085, 486294, 940641, 332329, 921839, 497005, 485913, 935163,
494559, 476907, 488305, 473229, 950830, 919476, 940852, 476340, 484022, 903921, 334119, 937802, 892739, 917207, 485659, 493706, 329112, 943763, 482896, 496849, 494260, 487046, 951308, 313543, 483392,
891613, 945706, 951910, 475115, 942118, 350357, 476111, 911475, 481870, 470379, 489158, 485933, 948136, 915575, 493708, 939941, 492523, 327689, 473228, 471375, 478791, 950385, 486657
